Organism: Hylia prasina. Proteins placed by automatic annotation (unreviewed entries).

Sub-pathway: kynurenate from L-kynurenine
Step 1 of 2: kynurenine--oxoglutarate transaminase (EC 2.6.1.7); cysteine-S-conjugate beta-lyase (EC 4.4.1.13); kynurenine--glyoxylate transaminase (EC 2.6.1.63). Genes: Kyat3 (HYLPRA_R03002, A0A7K5WDC0)
  L-kynurenine + 2-oxoglutarate = kynurenate + L-glutamate + H2O [RHEA:65560]
  an S-substituted L-cysteine + H2O = a thiol + pyruvate + NH4(+) [RHEA:18121]
  L-kynurenine + glyoxylate = kynurenate + glycine + H2O [RHEA:65896]
  3-hydroxy-L-kynurenine + glyoxylate = xanthurenate + glycine + H2O [RHEA:65900]

Pathway: L-kynurenine degradation (amino-acid degradation) in Hylia prasina.
